Organism: Azotobacter vinelandii DJ. Proteins placed by automatic annotation (unreviewed entries).

Sub-pathway: CoA from (R)-pantothenate
Step 3 of 5: phosphopantothenoylcysteine decarboxylase (EC 4.1.1.36); phosphopantothenate--cysteine ligase (CTP) (EC 6.3.2.5). Genes: coaBC (Avin_02930, C1DI56)
  N-[(R)-4-phosphopantothenoyl]-L-cysteine + H(+) = (R)-4'-phosphopantetheine + CO2 [RHEA:16793]
  (R)-4'-phosphopantothenate + L-cysteine + CTP = N-[(R)-4-phosphopantothenoyl]-L-cysteine + CMP + diphosphate + H(+) [RHEA:19397]
Step 5 of 5: dephospho-CoA kinase (EC 2.7.1.24). Genes: coaE (Avin_12060, C1DPJ9)
  3'-dephospho-CoA + ATP = ADP + CoA + H(+) [RHEA:18245]

Pathway: coenzyme A biosynthesis (cofactor biosynthesis) in Azotobacter vinelandii DJ.
